Organism: Acidobacterium capsulatum ATCC 51196, genome GCF_000022565.1 (Acidobacteriota); 5 of 8 orthologous groups of one pathway present.

- PlsC, 1-acyl-sn-glycerol-3-phosphate acyltransferase (COG0204; EC 2.3.1.51): ACP_RS10340 (WP_083770580.1, 272 aa), ACP_RS10950 (WP_015897390.1, 261 aa), ACP_RS12885 (WP_015897769.1, 861 aa), ACP_RS16075 (WP_015898395.1, 236 aa), ACP_RS17540 (WP_015898421.1, 255 aa)
  a 1-acyl-sn-glycero-3-phosphate + an acyl-CoA = a 1,2-diacyl-sn-glycero-3-phosphate + CoA
- CdsA, CDP-diglyceride synthetase (COG0575; EC 2.7.7.41): ACP_RS07745 (WP_041839405.1, 274 aa)
  a 1,2-diacyl-sn-glycero-3-phosphate + CTP + H(+) = a CDP-1,2-diacyl-sn-glycerol + diphosphate
- Psd, Phosphatidylserine decarboxylase (COG0688; EC 4.1.1.65): ACP_RS04855 (WP_015896177.1, 228 aa)
  a 1,2-diacyl-sn-glycero-3-phospho-L-serine + H(+) = a 1,2-diacyl-sn-glycero-3-phosphoethanolamine + CO2
- PgsA, Phosphatidylglycerophosphate synthase (COG0558; EC 2.7.8.5): ACP_RS10590 (WP_238525533.1, 247 aa), ACP_RS12080 (WP_015897614.1, 190 aa), ACP_RS13740 (WP_015897944.1, 217 aa)
  a CDP-1,2-diacyl-sn-glycerol + sn-glycerol 3-phosphate = a 1,2-diacyl-sn-glycero-3-phospho-(1'-sn-glycero-3'-phosphate) + CMP + H(+)
- PgpA, Phosphatidylglycerophosphatase A (COG1267; EC 3.1.3.27): ACP_RS16285 (WP_015898436.1, 163 aa)
  a 1,2-diacyl-sn-glycero-3-phospho-(1'-sn-glycero-3'-phosphate) + H2O = a 1,2-diacyl-sn-glycero-3-phospho-(1'-sn-glycerol) + phosphate
Not found in this genome: PlsB (COG2937), Cls (COG1502), PgpB (COG0671)

Pathway or system: Phospholipid biosynthesis.
